External stimuli response > toxic compounds > arsenic > vacuolar sequestration > glutathione S-conjugate transporter
Zea mays, MapMan bin assignment (PLAZA 5.0)

Identifier: 26.7.2.4.1
Parent bin: External stimuli response > toxic compounds > arsenic > vacuolar sequestration

Genes assigned to this bin (1):
- LOC103645927 (ABC transporter C family member 2)
